Pathway: Toll-like receptor signaling pathway - Rattus norvegicus (rat)
KEGG pathway rno04620
Organism: Rattus norvegicus (rat) (Eukaryotes > Animals > Mammals > Rodents)
The steps and any description are KEGG's general ones. This genome's genes are matched to them by orthology.
Class: Organismal Systems > Immune system

Specific families of pattern recognition receptors are responsible for detecting microbial pathogens and generating innate immune responses. Toll-like receptors (TLRs) are membrane-bound receptors identified as homologs of Toll in Drosophila. Mammalian TLRs are expressed on innate immune cells, such as macrophages and dendritic cells, and respond to the membrane components of Gram-positive or Gram-negative bacteria. Pathogen recognition by TLRs provokes rapid activation of innate immunity by inducing production of proinflammatory cytokines and upregulation of costimulatory molecules. TLR signaling pathways are separated into two groups: a MyD88-dependent pathway that leads to the production of proinflammatory cytokines with quick activation of NF-{kappa}B and MAPK, and a MyD88-independent pathway associated with the induction of IFN-beta and IFN-inducible genes, and maturation of dendritic cells with slow activation of NF-{kappa}B and MAPK.

[Interactions and regulation (reference wiring, genes placed by orthology)]
Key: -> activation, -| inhibition, => induced expression, =| repressed expression, --- binding, -+- dissociation, ..> indirect effect, -/- lost interaction, ... state change.
Tlr1 --- Tlr2
Tlr2 -> Rac1; the complex of Myd88 + Tollip + Tirap
Rac1 -> Pik3ca group (Pik3ca, Pik3cd, Pik3cb, Pik3r1, Pik3r2, Pik3r3, 134484121 [PIK3CA_B_D])
Pik3ca group -> Akt1/Akt2/Akt3 (indirect effect)
Akt1/Akt2/Akt3 -> Nfkb1/Rela (indirect effect)
Nfkb1/Rela => Tnf; Il1b; Il6; Il12a/Il12b; Ccl5; Ccl3; Ccl4
Ly96 --- Tlr4
Tlr4 -> Myd88; Ticam2
Ticam2 -> Ticam1
Ticam1 -> Traf3; the complex of Traf6 + Ripk1
the complex of Traf6 + Ripk1 -> Map3k7
Map3k7 -> Ikbkb; Map2k3/Map2k6; Map2k4/Map2k7 (phosphorylation)
Ikbkb phosphorylates Nfkbia
Nfkbia -| Nfkb1/Rela
Map2k4/Map2k7 phosphorylates Mapk8/Mapk10/Mapk9
Mapk8/Mapk10/Mapk9 phosphorylates Fos/Jun
Fos/Jun => Tnf; Il1b; Il6; Il12a/Il12b; Ccl5; Ccl3; Ccl4
Map2k3/Map2k6 phosphorylates Mapk13 group (Mapk13, Mapk12, Mapk11, Mapk14)
Mapk13 group -> Fos/Jun
Traf3 -> the complex of Tbk1 + Ikbke
the complex of Tbk1 + Ikbke -> Irf7; Irf3 (phosphorylation)
Irf7 => Ifna4l1 group (Ifna4l1, Ifna4, Ifna5, Ifna2, Ifna16l1, Ifna1l1, Ifna4l2, Ifna1, 100912314 [IFNA], 100912356 [IFNA], 134487075 [IFNA], 134487077 [IFNA]); Ifnb1
Irf3 => Cd40; Cd80; Cd86; Ifnb1; Cxcl10; Cxcl11; Cxcl9
Myd88 -> the complex of Irak1 + Irak4; Fadd
Fadd -> Casp8
the complex of Irak1 + Irak4 -> Traf6
Traf6 -> Map3k7; Irf5
Irf5 => Tnf; Il1b; Il6; Il12a/Il12b; Ccl5; Ccl3; Ifna4l1 group; Ifnb1
Irf5 is linked to Ccl4 (relation type not given)
Tlr6 --- Tlr2
Cd14 -> Tlr4
the complex of Myd88 + Tirap -> Traf6
Tab1 --- Tab2; Map3k7
the complex of Ikbkb + Chuk + Ikbkg -> Nfkb1
Tlr5 -> Myd88
Ripk1 -| Traf6
Map3k8 -| Nfkb1
Map3k8 phosphorylates Map2k1/Map2k2
Map2k1/Map2k2 phosphorylates Mapk1/Mapk3
Mapk1/Mapk3 -> Fos/Jun
Tlr9 -> Myd88
Myd88 -> Irak1
Tlr3 -> Ticam1
Tlr7/Tlr8 --- Myd88
Irak4 --- Traf6
Irak4 -> Irak1 (phosphorylation)
Irak1 -> Irf7 (phosphorylation)
Traf6 -> Irf7 (phosphorylation)
Spp1 -> Irf7
Chuk phosphorylates Irf7
Ifna4l1 group -> Ifnar1/Ifnar2
Ifnar1/Ifnar2 -> Jak1; Tyk2
Tyk2 -> the complex of Irf9 + Stat2 + Stat1
the complex of Irf9 + Stat2 + Stat1 => Cxcl10; Cxcl11
Jak1 -> the complex of Irf9 + Stat2 + Stat1
Ifnb1 -> Ifnar1/Ifnar2
Stat1 => Cxcl9

[Genes]
Tyk2 (100361294): non-receptor tyrosine-protein kinase TYK2 [K11219; EC 2.7.10.2]
Ifna4l1 (100911527): interferon alpha-11-like [K05414]
100912314: interferon alpha-1-like [K05414]
100912356: interferon alpha-1-like precursor [K05414]
Map2k6 (114495): dual specificity mitogen-activated protein kinase kinase 6 [K04433; EC 2.7.12.2]
Mapk8 (116554): mitogen-activated protein kinase 8 [K04440; EC 2.7.11.24]
Mapk1 (116590): mitogen-activated protein kinase 1 [K04371; EC 2.7.11.24]
Map3k8 (116596): mitogen-activated protein kinase kinase kinase 8 [K04415; EC 2.7.11.25]
Ccl4 (116637): C-C motif chemokine 4 precursor [K12964]
134484121: LOW QUALITY PROTEIN: phosphatidylinositol 4,5-bisphosphate 3-kinase catalytic subunit alpha isoform-like [K00922; EC 2.7.1.153]
134487075: interferon alpha-1-like [K05414]
134487077: interferon alpha-1-like [K05414]
Map2k1 (170851): dual specificity mitogen-activated protein kinase kinase 1 [K04368; EC 2.7.12.2]
Pik3ca (170911): phosphatidylinositol 4,5-bisphosphate 3-kinase catalytic subunit alpha isoform [K00922; EC 2.7.1.153]
Cd40 (171369): tumor necrosis factor receptor superfamily member 5 precursor [K03160]
Akt1 (24185): RAC-alpha serine/threonine-protein kinase [K04456; EC 2.7.11.1]
Ifnb1 (24481): interferon beta precursor [K05415]
Il1b (24494): interleukin-1 beta [K04519]
Il6 (24498): interleukin-6 precursor [K05405]
Jun (24516): transcription factor AP-1 [K04448]
Cxcl10 (245920): C-X-C motif chemokine 10 precursor [K12671]
Cxcl9 (246759): C-X-C motif chemokine 9 precursor [K05416]
Tnf (24835): tumor necrosis factor [K03156]
Stat1 (25124): signal transducer and activator of transcription 1-alpha/beta isoform beta [K11220]
Akt2 (25233): RAC-beta serine/threonine-protein kinase [K04456; EC 2.7.11.1]
Mapk10 (25272): mitogen-activated protein kinase 10 isoform 2 [K04440; EC 2.7.11.24]
Spp1 (25353): osteopontin precursor [K06250]
Cd80 (25408): T-lymphocyte activation antigen CD80 [K05412]
Nfkbia (25493): NF-kappa-B inhibitor alpha [K04734]
Pik3r1 (25513): phosphatidylinositol 3-kinase regulatory subunit alpha [K02649]
Ccl3 (25542): C-C motif chemokine 3 precursor [K05408]
Fadd (266610): FAS-associated death domain protein [K02373]
Map2k4 (287398): dual specificity mitogen-activated protein kinase kinase 4 [K04430; EC 2.7.12.2]
Ifnar1 (288264): interferon alpha/beta receptor 1 isoform 1 precursor [K05130]
Stat2 (288774): signal transducer and activator of transcription 2 [K11221]
Tlr5 (289337): toll-like receptor 5 [K10168]
Ctsk (29175): cathepsin K precursor [K01371; EC 3.4.22.38]
Tlr4 (29260): toll-like receptor 4 precursor [K10160]
Irf3 (292892): interferon regulatory factor 3 [K05411]
Irf7 (293624): interferon regulatory factor 7 [K09447]
Akt3 (29414): RAC-gamma serine/threonine-protein kinase [K04456; EC 2.7.11.1]
Lbp (29469): lipopolysaccharide-binding protein precursor [K05399]
Mapk13 (29513): mitogen-activated protein kinase 13 [K04441; EC 2.7.11.24]
Irf5 (296953): interferon regulatory factor 5 [K09446]
Pik3r2 (29741): phosphatidylinositol 3-kinase regulatory subunit beta [K02649]
Ifna4 (298205): interferon, alpha 4 precursor [K05414]
Ifna5 (298210): interferon alpha-1 precursor [K05414]
Ifna2 (298213): interferon alpha family, gene 2 precursor [K05414]
Tbk1 (299827): serine/threonine-protein kinase TBK1 [K05410; EC 2.7.11.10]
Irak4 (300177): interleukin-1 receptor-associated kinase 4 [K04733; EC 2.7.11.1]
Myd88 (301059): myeloid differentiation primary response protein MyD88 [K04729]
Map2k3 (303200): dual specificity mitogen-activated protein kinase kinase 3 [K04432; EC 2.7.12.2]
Cxcl11 (305236): C-X-C motif chemokine 11 precursor [K12672]
Tlr6 (305353): toll-like receptor 6 [K10169]
Tlr1 (305354): toll-like receptor 1 precursor [K05398]
Irf9 (305896): interferon regulatory factor 9 [K04693]
Ripk1 (306886): receptor-interacting serine/threonine-protein kinase 1 [K02861; EC 2.7.11.1]
Tab2 (308267): TGF-beta-activated kinase 1 and MAP3K7-binding protein 2 [K04404]
Rela (309165): transcription factor p65 [K04735]
Ikbkg (309295): NF-kappa-B essential modulator [K07210]
Chuk (309361): inhibitor of nuclear factor kappa-B kinase subunit alpha [K04467; EC 2.7.11.10]
Tlr2 (310553): toll-like receptor 2 precursor [K10159]
Traf6 (311245): TNF receptor-associated factor 6 [K03175; EC 2.3.2.27]
Map3k7 (313121): mitogen-activated protein kinase kinase kinase 7 [K04427; EC 2.7.11.25]
Fos (314322): proto-oncogene c-Fos [K04379]
Tab1 (315139): TGF-beta-activated kinase 1 and MAP3K7-binding protein 1 [K04403]
Tlr7 (317468): toll-like receptor 7 [K05404]
Tlr9 (338457): toll-like receptor 9 precursor [K10161]
Tollip (361677): toll-interacting protein [K05402]
Traf3 (362788): TNF receptor-associated factor 3 [K03174]
Ticam1 (363328): TIR domain-containing adapter molecule 1 isoform X1 [K05842]
Irak1 (363520): interleukin-1 receptor-associated kinase 1 [K04730; EC 2.7.11.1]
Map2k7 (363855): dual specificity mitogen-activated protein kinase kinase 7 [K04431; EC 2.7.12.2]
Rac1 (363875): ras-related C3 botulinum toxin substrate 1 [K04392]
Ikbke (363984): inhibitor of nuclear factor kappa-B kinase subunit epsilon [K07211; EC 2.7.11.10]
Tlr3 (364594): toll-like receptor 3 precursor [K05401]
Ticam2 (364867): TIR domain-containing adapter molecule 2 [K05409]
Pik3cd (366508): phosphatidylinositol 4,5-bisphosphate 3-kinase catalytic subunit delta isoform [K00922; EC 2.7.1.153]
Ly96 (448830): lymphocyte antigen 96 precursor [K05400]
Ifna16l1 (500491): interferon alpha-1-like [K05414]
Ifna1l1 (502959): similar to put. precursor MuIFN-alpha 5 precursor [K05414]
Ifna4l2 (502961): interferon alpha-1-like [K05414]
Mapk9 (50658): mitogen-activated protein kinase 9 isoform 2 [K04440; EC 2.7.11.24]
Mapk3 (50689): mitogen-activated protein kinase 3 [K04371; EC 2.7.11.24]
Cd86 (56822): T-lymphocyte activation antigen CD86 precursor [K05413]
Map2k2 (58960): dual specificity mitogen-activated protein kinase kinase 2 [K04369; EC 2.7.12.2]
Cd14 (60350): monocyte differentiation antigen CD14 precursor [K04391]
Mapk12 (60352): mitogen-activated protein kinase 12 [K04441; EC 2.7.11.24]
Pik3r3 (60664): phosphatidylinositol 3-kinase regulatory subunit gamma [K02649]
Casp8 (64044): caspase-8 [K04398; EC 3.4.22.61]
Il12b (64546): interleukin-12 subunit beta precursor [K05425]
Tirap (680127): toll/interleukin-1 receptor domain-containing adapter protein [K05403]
Tlr8 (684440): toll-like receptor 8 precursor [K10170]
Ifnar2 (686326): interferon alpha/beta receptor 2 isoform X1 [K05131]
Mapk11 (689314): mitogen-activated protein kinase 11 [K04441; EC 2.7.11.24]
Ifna1 (690894): interferon alpha-5 [K05414]
Mapk14 (81649): mitogen-activated protein kinase 14 [K04441; EC 2.7.11.24]
Nfkb1 (81736): nuclear factor NF-kappa-B p105 subunit [K02580]
Ccl5 (81780): C-C motif chemokine 5 precursor [K12499]
Ikbkb (84351): inhibitor of nuclear factor kappa-B kinase subunit beta [K07209; EC 2.7.11.10]
Il12a (84405): interleukin-12 subunit alpha precursor [K05406]
Jak1 (84598): tyrosine-protein kinase JAK1 [K11217; EC 2.7.10.2]
Pik3cb (85243): phosphatidylinositol 4,5-bisphosphate 3-kinase catalytic subunit beta isoform [K00922; EC 2.7.1.153]

[Related pathways]
MAPK signaling pathway; Cytokine-cytokine receptor interaction; NF-kappa B signaling pathway; Ubiquitin mediated proteolysis; PI3K-Akt signaling pathway; Apoptosis; Complement and coagulation cascades; JAK-STAT signaling pathway

[References]
Kawai T and Akira S. TLR signaling. Semin Immunol 19:24-32 (2007) doi:10.1016/j.smim.2006.12.004
O'Neill LA and Bowie AG. The family of five: TIR-domain-containing adaptors in Toll-like receptor signalling. Nat Rev Immunol 7:353-64 (2007) doi:10.1038/nri2079
Honda K and Taniguchi T. IRFs: master regulators of signalling by Toll-like receptors and cytosolic pattern-recognition receptors. Nat Rev Immunol 6:644-58 (2006) doi:10.1038/nri1900
Uematsu S and Akira S. Toll-like receptors and Type I interferons. J Biol Chem 282:15319-23 (2007) doi:10.1074/jbc.R700009200
Akira S et al. Pathogen recognition and innate immunity. Cell 124:783-801 (2006) doi:10.1016/j.cell.2006.02.015
Yamamoto M et al. TIR domain-containing adaptors define the specificity of TLR signaling. Mol Immunol 40:861-8 (2004) doi:10.1016/j.molimm.2003.10.006
Means TK et al. The Toll-like receptor 5 stimulus bacterial flagellin induces maturation and chemokine production in human dendritic cells. J Immunol 170:5165-75 (2003) doi:10.4049/jimmunol.170.10.5165
Aderem A and Smith KD. A systems approach to dissecting immunity and inflammation. Semin Immunol 16:55-67 (2004) doi:10.1016/j.smim.2003.10.002
Banerjee A and Gerondakis S. Coordinating TLR-activated signaling pathways in cells of the immune system. Immunol Cell Biol 85:420-4 (2007) doi:10.1038/sj.icb.7100098
Loniewski KJ et al. Sensitivity of TLR4- and -7-induced NF kappa B1 p105-TPL2-ERK pathway to TNF-receptor-associated-factor-6 revealed by RNAi in mouse macrophages. Mol Immunol 44:3715-23 (2007) doi:10.1016/j.molimm.2007.04.002
Arbibe L et al. Toll-like receptor 2-mediated NF-kappa B activation requires a Rac1-dependent pathway. Nat Immunol 1:533-40 (2000) doi:10.1038/82797
Uematsu S and Akira S. Toll-like receptors and innate immunity. J Mol Med 84:712-25 (2006) doi:10.1007/s00109-006-0084-y
